# Mismatch repair - Chitinophaga sancti
KEGG pathway csac03430
Organism: Chitinophaga sancti (Prokaryotes > Bacteria > Bacteroidota > Chitinophaga)
Projected from a reference pathway through KEGG orthologs, so not all of it need apply to this organism.
Class: Genetic Information Processing > Replication and repair

Genes:
mutS (SIO70_10890): DNA mismatch repair protein MutS [K03555]
SIO70_26710: DNA mismatch repair protein MutS [K07456]
mutL (SIO70_05390): DNA mismatch repair endonuclease MutL [K03572]
SIO70_05750: ATP-dependent DNA helicase [K03657; EC 5.6.2.4]
SIO70_06250: 3'-5' exonuclease [K03657; EC 5.6.2.4]
xseA (SIO70_32705): exodeoxyribonuclease VII large subunit [K03601; EC 3.1.11.6]
xseB (SIO70_32710): exodeoxyribonuclease VII small subunit [K03602; EC 3.1.11.6]
recJ (SIO70_31800): single-stranded-DNA-specific exonuclease RecJ [K07462; EC 3.1.-.-]
SIO70_05935: single-stranded DNA-binding protein [K03111]
SIO70_26415: single-stranded DNA-binding protein [K03111]
ssb (SIO70_29170): single-stranded DNA-binding protein [K03111]
dnaE (SIO70_18240): DNA polymerase III subunit alpha [K02337; EC 2.7.7.7]
dnaE (SIO70_18580): DNA polymerase III subunit alpha [K02337; EC 2.7.7.7]
dnaN (SIO70_04490): DNA polymerase III subunit beta [K02338; EC 2.7.7.7]
SIO70_32240: DNA polymerase III subunit gamma/tau [K02343; EC 2.7.7.7]
holA (SIO70_29045): DNA polymerase III subunit delta [K02340; EC 2.7.7.7]
SIO70_05645: hypothetical protein [K02341; EC 2.7.7.7]
SIO70_12655: 3'-5' exonuclease [K02342; EC 2.7.7.7]
SIO70_16900: exonuclease domain-containing protein [K02342; EC 2.7.7.7]
ligA (SIO70_06460): NAD-dependent DNA ligase LigA [K01972; EC 6.5.1.2]
